Anaplerotic Reactions in Desulfurobacterium atlanticum DSM 15668
Subsystem of EMBL GEMs Desulfurobacterium atlanticum DSM 15668, a genome-scale metabolic model of Desulfurobacterium atlanticum DSM 15668. It holds 3 reactions and 4 genes.
The model file names no subsystems; reactions are grouped by the subsystem or pathway that their identifiers have in BiGG, VMH, KEGG or MetaCyc, so a group may be only a fragment of its pathway.

reaction | equation | compartment | EC | gene rule | PMID
Malate synthase | Acetyl-CoA + Glyoxylate + H2O -> CoA + H+ + L-Malate | cytosol | 2.3.3.9 | - | -
Inorganic diphosphatase | H2O + Diphosphate -> H+ + 2 Phosphate | cytosol | 3.6.1.1 | WP_089322132.1 or WP_089322268.1 or WP_089322316.1 or WP_089322973.1 | -
Inorganic triphosphatase | H2O + Inorganic triphosphate -> H+ + Phosphate + Diphosphate | cytosol | 3.6.1.25 | WP_089322132.1 or WP_089322973.1 | -

Genes: WP_089322132.1, WP_089322268.1, WP_089322316.1, WP_089322973.1